A KEGG organism pathway
Organism: Bacillus freudenreichii (Prokaryotes > Bacteria > Bacilli > Bacillus)
The steps and any description are KEGG's general ones. This genome's genes are matched to them by orthology.

[Reaction sequence 1]
1. Phosphatidate => CDP-diacylglycerol. CTP + Phosphatidate <=> Diphosphate + CDP-diacylglycerol (R01799, EC 2.7.7.41). Catalysed by phosphatidate cytidylyltransferase: cdsA (NCTC4823_02455).
2. CDP-diacylglycerol => Phosphatidylserine. CDP-diacylglycerol + L-Serine <=> CMP + Phosphatidylserine (R01800, EC 2.7.8.8). Catalysed by CDP-diacylglycerol---serine O-phosphatidyltransferase: pssA (NCTC4823_01760).
3. Phosphatidylserine => Phosphatidylethanolamine. Phosphatidylserine <=> Phosphatidylethanolamine + CO2 (R02055, EC 4.1.1.65). Catalysed by phosphatidylserine decarboxylase: psd (NCTC4823_01761).

[Further reactions]
- 1,2-Diacyl-sn-glycerol => Phosphatidate. ATP + 1,2-Diacyl-sn-glycerol <=> ADP + Phosphatidate (R02240, EC 2.7.1.107). Catalysed by diacylglycerol kinase (ATP): dagK (NCTC4823_03260).
- sn-Glycero-3-phosphocholine => sn-Glycerol 3-phosphate + Choline. sn-Glycero-3-phosphocholine + H2O <=> Choline + sn-Glycerol 3-phosphate (R01030, EC 3.1.4.46). Catalysed by glycerophosphoryl diester phosphodiesterase: ugpQ (NCTC4823_01908).
- sn-Glycerol 3-phosphate <=> Glycerone phosphate. sn-Glycerol 3-phosphate + NAD+ <=> Glycerone phosphate + NADH + H+ (R00842, EC 1.1.1.94). Catalysed by glycerol-3-phosphate dehydrogenase (NAD(P)+): gpsA (NCTC4823_02024).
- 1-Acyl-sn-glycerol 3-phosphate => Phosphatidate. Phosphatidate + CoA <=> 1-Acyl-sn-glycerol 3-phosphate + Acyl-CoA (R02241, EC 2.3.1.51). Catalysed by 1-acyl-sn-glycerol-3-phosphate acyltransferase: plsC (NCTC4823_02020).
- sn-Glycerol 1-phosphate => Heptaprenylglyceryl phosphate. sn-Glycerol 1-phosphate + all-trans-Heptaprenyl diphosphate <=> Heptaprenylglyceryl phosphate + Diphosphate (R12699, EC 2.5.1.-). Catalysed by heptaprenylglyceryl phosphate synthase: pcrB (NCTC4823_03280).
- Heptaprenylglycerol => Diacetylheptaprenylglycerol. Heptaprenylglycerol + 2 Acetyl-CoA <=> Diacetylheptaprenylglycerol + 2 CoA (R12701, EC 2.3.1.-). Catalysed by heptaprenylglycerol acetyltransferase: dapH_1 (NCTC4823_01001).
- sn-Glycerol 3-phosphate <=> Glycerone phosphate. sn-Glycerol 3-phosphate + NADP+ <=> Glycerone phosphate + NADPH + H+ (R00844, EC 1.1.1.94). Catalysed by glycerol-3-phosphate dehydrogenase (NAD(P)+): gpsA.
- sn-Glycerol 3-phosphate <=> Glycerone phosphate. sn-Glycerol 3-phosphate + FAD <=> Glycerone phosphate + FADH2 (R00848, EC 1.1.5.3). Catalysed by glycerol-3-phosphate dehydrogenase: glpD (NCTC4823_02394).
- sn-Glycerol 3-phosphate => CDP-glycerol. CTP + sn-Glycerol 3-phosphate <=> Diphosphate + CDP-glycerol (R00856, EC 2.7.7.39). Catalysed by glycerol-3-phosphate cytidylyltransferase: tagD_1 (NCTC4823_03173), tagD_2 (NCTC4823_03751), tagD_3 (NCTC4823_03768).
- sn-Glycerol 3-phosphate => 1-Acyl-sn-glycerol 3-phosphate. Acyl phosphate + sn-Glycerol 3-phosphate <=> 1-Acyl-sn-glycerol 3-phosphate + Orthophosphate (R12241, EC 2.3.1.275). Catalysed by acyl phosphate:glycerol-3-phosphate acyltransferase: plsY (NCTC4823_02174).
- sn-Glycero-3-phosphoethanolamine => Ethanolamine + sn-Glycerol 3-phosphate. sn-Glycero-3-phosphoethanolamine + H2O <=> Ethanolamine + sn-Glycerol 3-phosphate (R01470, EC 3.1.4.46). Catalysed by glycerophosphoryl diester phosphodiesterase: ugpQ.
- CDP-diacylglycerol => Phosphatidylglycerophosphate. CDP-diacylglycerol + sn-Glycerol 3-phosphate <=> CMP + Phosphatidylglycerophosphate (R01801, EC 2.7.8.5). Catalysed by CDP-diacylglycerol---glycerol-3-phosphate 3-phosphatidyltransferase: pgsA (NCTC4823_02418).
- Phosphatidylglycerophosphate => Phosphatidylglycerol. Phosphatidylglycerophosphate + H2O <=> Phosphatidylglycerol + Orthophosphate (R02029, EC 3.1.3.27). Catalysed by phosphatidylglycerophosphatase: NCTC4823_01762.
- Phosphatidylglycerol => Cardiolipin. 2 Phosphatidylglycerol <=> Cardiolipin + Glycerol (R07390, EC 2.7.8.-). Catalysed by cardiolipin synthase A/B: cls_1 (NCTC4823_00407), cls_2 (NCTC4823_00937).

[Other genes on the map]
- ytpA (NCTC4823_01237): alpha/beta hydrolase fold protein [K01048; EC 3.1.1.5]

This pathway is Glycerophospholipid metabolism - Bacillus freudenreichii.
KEGG pathway bfd00564
Class: Metabolism > Lipid metabolism

[Modules complete in this genome]
- Phosphatidylethanolamine (PE) biosynthesis, PA => PS => PE (M00093)
